EIF5A hypusination in Claviceps purpurea 20.1

Class: Protein modification. Proteins placed by automatic annotation (unreviewed entries).

Member: deoxyhypusine monooxygenase (EC 1.14.99.29). Genes: LIA1 (CPUR_01561, M1VUN6)
  [eIF5A protein]-deoxyhypusine + AH2 + O2 = [eIF5A protein]-hypusine + A + H2O [RHEA:14101]
